# Cell cycle > mitosis and meiosis > sister chromatid separation > cohesin establishment > CTF7 N-acetyltransferase cohesin cofactor

Organism: Cyanidioschyzon merolae
Source: MapMan bin assignment (Mercator4 X4, Ensembl Plants 39)

Genes assigned to this bin (1):
- CYME_CMT193C (hypothetical protein)

Identifier: 13.3.5.3.3
Parent bin: Cell cycle > mitosis and meiosis > sister chromatid separation > cohesin establishment
